Oxidative Phosphorylation in Fontimonas thermophila DSM 23609
Subsystem of EMBL GEMs Fontimonas thermophila DSM 23609, a genome-scale metabolic model of Fontimonas thermophila DSM 23609. It holds 21 reactions and 45 genes.
The model file names no subsystems; reactions are grouped by the subsystem or pathway that their identifiers have in BiGG, VMH, KEGG or MetaCyc, so a group may be only a fragment of its pathway.

1. ATP synthase (four protons for one ATP) (periplasm), EC 3.6.3.14
   ADP [cytosol] + Phosphate [cytosol] + 4 H+ [periplasm] -> ATP [cytosol] + 3 H+ [cytosol] + H2O [cytosol]
   Genes: WP_091534265.1 and WP_091534268.1 and WP_091534271.1 and WP_091534275.1 and WP_091534278.1 and WP_091534280.1 and WP_091534282.1 and WP_091534285.1

2. Cytochrome oxidase bd (ubiquinol-8: 2 protons) (periplasm)
   2 H+ [cytosol] + 0.5 O2 [cytosol] + Ubiquinol-8 [cytosol] -> H2O [cytosol] + Ubiquinone-8 [cytosol] + 2 H+ [periplasm]
   Genes: WP_091531978.1 and WP_091531980.1

3. Formate dehydrogenase (quinone-8: 2 protons), EC 1.2.2.1
   Formate [cytosol] + 3 H+ [cytosol] + Ubiquinone-8 [cytosol] -> CO2 [cytosol] + Ubiquinol-8 [cytosol] + 2 H+ [extracellular space]
   Genes: WP_091532267.1

4. Glycerol-3-phosphate dehydrogenase (ubiquinone-8)
   Glycerol 3-phosphate + Ubiquinone-8 -> Dihydroxyacetone phosphate + Ubiquinol-8  (cytosol)
   Genes: WP_091531687.1

5. Glycerol-3-phosphate dehydrogenase (demethylmenaquinone-8), EC 1.1.99.5
   2-Demethylmenaquinone 8 + Glycerol 3-phosphate -> 2-Demethylmenaquinol 8 + Dihydroxyacetone phosphate  (cytosol)
   Genes: WP_091531687.1

6. Glucose dehydrogenase (ubiquinone-8 as acceptor) (periplasm)
   Ubiquinone-8 [cytosol] + D-Glucose [periplasm] + H2O [periplasm] -> Ubiquinol-8 [cytosol] + D-Gluconate [periplasm] + H+ [periplasm]
   Genes: WP_091530338.1

7. NADH dehydrogenase (ubiquinone-8 & 3 protons) (periplasm), EC 1.6.5.3
   4 H+ [cytosol] + NADH [cytosol] + Ubiquinone-8 [cytosol] -> NAD+ [cytosol] + Ubiquinol-8 [cytosol] + 3 H+ [periplasm]
   Genes: WP_091534576.1 and WP_091534577.1 and WP_091534578.1 and WP_091534579.1 and WP_091534580.1 and WP_091534581.1 and WP_091534583.1 and WP_091534586.1 and WP_091534589.1 and WP_091534591.1 and WP_091534738.1 and WP_091534740.1 and WP_091534743.1

8. NADH dehydrogenase (ubiquinone-8 )
   H+ + NADH + Ubiquinone-8 -> NAD+ + Ubiquinol-8  (cytosol)
   Genes: WP_091529755.1

9. NADPH Quinone Reductase (Ubiquinone-8)
   H+ + NADPH + Ubiquinone-8 -> NADP+ + Ubiquinol-8  (cytosol)
   Genes: WP_091534306.1

10. NAD transhydrogenase, EC 1.6.1.3
   NAD+ + NADPH -> NADH + NADP+  (cytosol)
   Genes: WP_091530357.1 and WP_091530360.1 and WP_091530363.1

11. Nitrite Reductase (NADH), EC 1.7.1.4
   5 H+ + 3 NADH + Nitrite -> 2 H2O + 3 NAD+ + Ammonium  (cytosol)
   Genes: WP_091530030.1 and WP_091530033.1

12. QRr
   H+ + NADPH + Ubiquinone -> NADP+ + Ubiquinol  (cytosol)
   Genes: WP_091534306.1

13. Thioredoxin reductase (NADPH), EC 1.8.1.9
   H+ + NADPH + Oxidized thioredoxin -> NADP+ + Reduced thioredoxin  (cytosol)
   Genes: WP_091530432.1 or WP_091531796.1 or WP_091535714.1 or (WP_091530432.1 and WP_091531796.1) or (WP_091531796.1 and WP_091535305.1)

14. CYO1b
   0.5 O2 + 2 Ferrocytochrome c C42H53FeN8O6S2 -> H2O + 2 Ferricytochrome c  (cytosol)
   Genes: WP_091534803.1 and WP_091534805.1 and WP_091534807.1 and WP_091534810.1

15. CYO1 KT
   2 H+ [cytosol] + Ubiquinol-8 [cytosol] + 2 Ferricytochrome c [cytosol] -> Ubiquinone-8 [cytosol] + 2 H+ [periplasm] + 2 Ferrocytochrome c C42H53FeN8O6S2 [cytosol]
   Genes: WP_091532103.1 and WP_091532105.1 and WP_091532108.1

16. Dimethyl sulfoxide reductase (Menaquinol 8) (periplasm)
   Menaquinol 8 [cytosol] + Dimethyl sulfoxide [periplasm] -> Menaquinone 8 [cytosol] + Dimethyl sulfide [periplasm] + H2O [periplasm]

17. Glycerol-3-phosphate dehydrogenase (menaquinone-8)
   Glycerol 3-phosphate + Menaquinone 8 -> Dihydroxyacetone phosphate + Menaquinol 8  (cytosol)
   Genes: WP_091531687.1

18. Tetrathionate Dehydrogenase menaquinone 8  periplasm
   Menaquinol 8 [cytosol] + Tetrathionate [periplasm] -> Menaquinone 8 [cytosol] + 2 H+ [periplasm] + 2 Thiosulfate [periplasm]

19. NADH dehydrogenase (menaquinone-8 & 0 protons)
   H+ + Menaquinone 8 + NADH -> Menaquinol 8 + NAD+  (cytosol)
   Genes: WP_091532630.1

20. Trimethylamine N-oxide reductase (menaquinol 8) (periplasm)
   Menaquinol 8 [cytosol] + H+ [periplasm] + Trimethylamine N-oxide [periplasm] -> Menaquinone 8 [cytosol] + H2O [periplasm] + Trimethylamine [periplasm]

21. NADPH Quinone Reductase (Menaquinone-8)
   H+ + Menaquinone 8 + NADPH -> Menaquinol 8 + NADP+  (cytosol)
   Genes: WP_091532630.1

Genes: WP_091534265.1, WP_091534268.1, WP_091534271.1, WP_091534275.1, WP_091534278.1, WP_091534280.1, WP_091534282.1, WP_091534285.1, WP_091534803.1, WP_091534805.1, WP_091534807.1, WP_091534810.1, WP_091532103.1, WP_091532105.1, WP_091532108.1, WP_091531978.1, WP_091531980.1, WP_091532267.1, WP_091531687.1, WP_091530338.1, WP_091532630.1, WP_091534576.1, WP_091534577.1, WP_091534578.1, WP_091534579.1, WP_091534580.1, WP_091534581.1, WP_091534583.1, WP_091534586.1, WP_091534589.1, WP_091534591.1, WP_091534738.1, WP_091534740.1, WP_091534743.1, WP_091529755.1, WP_091534306.1, WP_091530357.1, WP_091530360.1, WP_091530363.1, WP_091530030.1, WP_091530033.1, WP_091530432.1, WP_091531796.1, WP_091535714.1, WP_091535305.1